N-Glycan biosynthesis - Carcharhinus amblyrhynchos (grey reef shark)
KEGG pathway camb00510
Organism: Carcharhinus amblyrhynchos (grey reef shark)
Projected from a reference pathway through KEGG orthologs, so not all of it need apply to this organism.
Only part of this genome's gene assignments is listed here.
Class: Metabolism > Glycan biosynthesis and metabolism

N-glycans or asparagine-linked glycans are major constituents of glycoproteins in eukaryotes. N-glycans are covalently attached to asparagine with the consensus sequence of Asn-X-Ser/Thr by an N-glycosidic bond, GlcNAc b1- Asn. Biosynthesis of N-glycans begins on the cytoplasmic face of the ER membrane with the transferase reaction of UDP-GlcNAc and the lipid-like precursor P-Dol (dolichol phosphate) to generate GlcNAc a1- PP-Dol. After sequential addition of monosaccharides by ALG glycosyltransferases, the N-glycan precursor is attached by the OST (oligosaccharyltransferase) complex to the polypeptide chain that is being synthesized and translocated through the ER membrane. The protein-bound N-glycan precursor is subsequently trimmed, extended, and modified in the ER and Golgi by a complex series of reactions catalyzed by membrane-bound glycosidases and glycosyltransferases. N-glycans thus synthesized are classified into three types: high-mannose type, complex type, and hybrid type. Defects in N-glycan biosynthesis lead to a variety of human diseases known as congenital disorders of glycosylation.

Reactions
- (Glc)3 (GlcNAc)2 (Man)9 (PP-Dol)1 + Protein asparagine => Dolichyl diphosphate + (Glc)3 (GlcNAc)2 (Man)9 (Asn)1. Protein asparagine + G00008 <=> Dolichyl diphosphate + G00009 (R05976, EC 2.4.99.18). Catalysed by dolichyl-diphosphooligosaccharide---protein glycosyltransferase: stt3a (145337448), stt3b (145353160); dolichyl-diphosphooligosaccharide---protein glycosyltransferase subunit 1 (ribophorin I): rpn1 (145363122); dolichyl-diphosphooligosaccharide---protein glycosyltransferase subunit DDOST/WBP1: ddost (145360119); dolichyl-diphosphooligosaccharide---protein glycosyltransferase subunit MAGT1/TUSC3: LOC145342387 (145342387), tusc3 (145349608).
- Dolichyl diphosphate => Dolichyl phosphate. Dolichyl diphosphate + H2O <=> Dolichyl phosphate + Orthophosphate (R01004, EC 3.6.1.43). Catalysed by dolichyldiphosphatase: dolpp1 (145358155).
